# cisplatin response pathway

Organism: Ictidomys tridecemlineatus
Source: Rat Genome Database Pathway Ontology annotations
Evidence codes: ISO sequence orthology

A pathway triggered by exposure to cisplatin, a widely used and very potent anti-cancer platinum containing drug. It is also the one with the most toxic side effects. Nephorotoxicity and ototoxicity are among the primary toxic side effects.

Genes annotated directly (4):
- Slc31a1 (solute carrier family 31 member 1): ISO PMID:23123662; ISO PMID:24278698
- Slc47a1 (solute carrier family 47 member 1): ISO PMID:24278698
- Slc22a2 (solute carrier family 22 member 2): ISO PMID:24278698
- Slc22a4 (solute carrier family 22 member 4): ISO PMID:24278698

Identifier: PW:0001510
Parent terms: is a platinum (Pt) containing drug response pathway
